Hydrogen sulfide biosynthesis in Deinococcus reticulitermitis

Class: Sulfur metabolism. Proteins placed by automatic annotation (unreviewed entries).

Sub-pathway: sulfite from sulfate
Step 1 of 3: sulfate adenylyltransferase (EC 2.7.7.4). Genes: sat (SAMN04488058_10993, A0A1H6ZNZ3)
  sulfate + ATP + H(+) = adenosine 5'-phosphosulfate + diphosphate [RHEA:18133]
Step 2 of 3: adenylyl-sulfate kinase (EC 2.7.1.25). Genes: cysC (SAMN04488058_10991, A0A1H6ZA63)
  adenosine 5'-phosphosulfate + ATP = 3'-phosphoadenylyl sulfate + ADP + H(+) [RHEA:24152]
